A KEGG organism pathway
Organism: Antarcticirhabdus aurantiaca (Prokaryotes > Bacteria > Alphaproteobacteria > Antarcticirhabdus)
The steps and any description are KEGG's general ones. This genome's genes are matched to them by orthology.

[Reactions]
* 5-Carboxy-2-pentenoyl-CoA => (3S)-3-Hydroxyadipyl-CoA. 5-Carboxy-2-pentenoyl-CoA + H2O <=> (3S)-3-Hydroxyadipyl-CoA (R06942, EC 4.2.1.17). Catalysed by enoyl-CoA hydratase: OXU80_15585.
* (3S)-3-Hydroxyadipyl-CoA => 3-Oxoadipyl-CoA. (3S)-3-Hydroxyadipyl-CoA + NAD+ <=> 3-Oxoadipyl-CoA + NADH + H+ (R06941, EC 1.1.1.157). Catalysed by 3-hydroxybutyryl-CoA dehydrogenase: OXU80_06405, OXU80_26735.
* Phenylpyruvate <=> L-Phenylalanine. L-Phenylalanine + 2-Oxoglutarate <=> Phenylpyruvate + L-Glutamate (R00694, EC 2.6.1.1, 2.6.1.9). Catalysed by aspartate aminotransferase: OXU80_06905, OXU80_07850, OXU80_25470; histidinol-phosphate aminotransferase: hisC (OXU80_06505), OXU80_17335.
* D-Phenylalanine => Phenylpyruvate. D-Phenylalanine + H2O + Quinone <=> Phenylpyruvate + Ammonia + Hydroquinone (R01374, EC 1.4.5.1). Catalysed by D-amino-acid dehydrogenase: OXU80_15610, OXU80_19285.
* D-Phenylalanine <=> Phenylpyruvate. D-Phenylalanine + 2-Oxoglutarate <=> Phenylpyruvate + D-Glutamate (R01582, EC 2.6.1.21). Catalysed by D-alanine transaminase: OXU80_09660.
* L-Phenylalanine => N-Acetyl-L-phenylalanine. Acetyl-CoA + L-Phenylalanine <=> CoA + N-Acetyl-L-phenylalanine (R00693, EC 2.3.1.53). Catalysed by L-phenylalanine/L-methionine N-acetyltransferase: OXU80_28250.
* Phenethylamine <=> Phenylacetaldehyde. Phenethylamine + Oxygen + H2O <=> Phenylacetaldehyde + Ammonia + Hydrogen peroxide (R02613, EC 1.4.3.21, 1.4.3.4). Catalysed by monoamine oxidase: OXU80_20375; primary-amine oxidase: OXU80_26635.

This pathway is Phenylalanine metabolism - Antarcticirhabdus aurantiaca.
KEGG pathway jav00360
Class: Metabolism > Amino acid metabolism
